Protoheme biosynthesis in Xylanimonas ulmi

Class: Porphyrin-containing compound metabolism. Proteins placed by automatic annotation (unreviewed entries).

Member: coproporphyrin ferrochelatase (EC 4.99.1.9). Genes: cpfC (EV386_0122, A0A4Q7LXU6)
  Fe-coproporphyrin III + 2 H(+) = coproporphyrin III + Fe(2+) [RHEA:49572]
